Tetrahydrofolate interconversion in Kinneretia aquatilis

Class: One-carbon metabolism. Proteins placed by automatic annotation (unreviewed entries).

Member: glycine hydroxymethyltransferase (EC 2.1.2.1). Genes: glyA (C1O66_04730, A0A2N8KTX9)
  (6R)-5,10-methylene-5,6,7,8-tetrahydrofolate + glycine + H2O = (6S)-5,6,7,8-tetrahydrofolate + L-serine [RHEA:15481]
Member: methylenetetrahydrofolate reductase (NADH) (EC 1.5.1.54); methylenetetrahydrofolate reductase [NAD(P)H] (EC 1.5.1.20). Genes: metF (C1O66_12905, A0A2N8KXZ8)
  (6S)-5-methyl-5,6,7,8-tetrahydrofolate + NAD(+) = (6R)-5,10-methylene-5,6,7,8-tetrahydrofolate + NADH + H(+) [RHEA:19821]
Member: formate--tetrahydrofolate ligase (EC 6.3.4.3). Genes: fhs (C1O66_04485, A0A2N8L1G4)
  (6S)-5,6,7,8-tetrahydrofolate + formate + ATP = (6R)-10-formyltetrahydrofolate + ADP + phosphate [RHEA:20221]
Member: methylenetetrahydrofolate dehydrogenase (NADP(+)) (EC 1.5.1.5); methenyltetrahydrofolate cyclohydrolase (EC 3.5.4.9). Genes: folD (C1O66_02275, A0A2N8L3F4)
  (6R)-5,10-methylene-5,6,7,8-tetrahydrofolate + NADP(+) = (6R)-5,10-methenyltetrahydrofolate + NADPH [RHEA:22812]
  (6R)-5,10-methenyltetrahydrofolate + H2O = (6R)-10-formyltetrahydrofolate + H(+) [RHEA:23700]
